L-threonine biosynthesis in Thiomicrospira cyclica ALM1

Class: Amino-acid biosynthesis. Proteins placed by automatic annotation (unreviewed entries).

Sub-pathway: L-threonine from L-aspartate
Step 1 of 5: aspartate kinase (EC 2.7.2.4). Genes: Thicy_0505 (F6DBP2)
  L-aspartate + ATP = 4-phospho-L-aspartate + ADP [RHEA:23776]
Step 2 of 5: aspartate-semialdehyde dehydrogenase (EC 1.2.1.11). Genes: asd (Thicy_0620, F6DC06)
  L-aspartate 4-semialdehyde + phosphate + NADP(+) = 4-phospho-L-aspartate + NADPH + H(+) [RHEA:24284]
Step 3 of 5: homoserine dehydrogenase (EC 1.1.1.3). Genes: Thicy_0719 (F6DCA5)
  L-homoserine + NAD(+) = L-aspartate 4-semialdehyde + NADH + H(+) [RHEA:15757]
Step 4 of 5: homoserine kinase (EC 2.7.1.39). Genes: thrB (Thicy_0052, F6DB88)
  L-homoserine + ATP = O-phospho-L-homoserine + ADP + H(+) [RHEA:13985]
Step 5 of 5: threonine synthase (EC 4.2.3.1). Genes: Thicy_0721 (F6DCA7)
  O-phospho-L-homoserine + H2O = L-threonine + phosphate [RHEA:10840]
